Organism: Glaciihabitans tibetensis. Proteins placed by automatic annotation (unreviewed entries).

Member: glucuronate isomerase (EC 5.3.1.12). Genes: uxaC (B0I08_104152, A0A2T0VE80)
  D-glucuronate = D-fructuronate [RHEA:13049]
  aldehydo-D-galacturonate = keto-D-tagaturonate [RHEA:27702]

Pathway: pentose and glucuronate interconversion (carbohydrate metabolism) in Glaciihabitans tibetensis.
